Path2Models BMID000000141731: Selenocompound metabolism
Organism: Plasmodium berghei (strain Anka)
6 reactions and 6 genes.
The model assigns no subsystems; reactions are grouped by the KEGG pathway of their KEGG reaction, so a group may be only a fragment of its pathway. Arrows are two-way because the pipeline did not curate directions.

- 2 H(+) + 3 H2O + 3 NADP(+) + hydrogen selenide <-> 5 H(+) + selenous acid + 3 NADPH in the intracellular. Hydrogen selenide:NADP+ oxidoreductase (EC 1.8.1.2, 1.8.1.9), encoded by PB001157_00_0.
- H2O + ATP + hydrogen selenide <-> H(+) + selenophosphate + AMP + phosphate in the intracellular. ATP:selenide, water phosphotransferase (EC 2.7.9.3), encoded by PB000938_01_0 or MetaCyc_PB000938_01_0_MONOMER.
- selenophosphate + H2O + O-Phosphoseryl-tRNA(Sec) <-> 2 phosphate + L-selenocysteinyl-tRNA(Sec) in the intracellular. selenophosphate:O-phospho-L-seryl-tRNA(Sec) selenium transferase (EC 2.9.1.2), encoded by PB001179_00_0.
- H(+) + phosphate + L-selenocysteinyl-tRNA(Sec) <-> selenophosphate + L-seryl-tRNA(Sec) in the intracellular. selenophosphate:L-seryl-tRNASec selenium transferase (EC 2.9.1.1), no gene assigned.
- diphosphate(3-) + AMP + Sem-tRNA(Met) <-> L-selenomethionine + ATP + tRNA(Met) in the intracellular. Selenomethionine:tRNAMet ligase (AMP-forming) (EC 6.1.1.10), encoded by PB000375_01_0 or PB000705_02_0.
- 2 H2O + 2 NADP(+) + methylselenol <-> 2 H(+) + Methylselenic acid + 2 NADPH in the intracellular. methaneselenol:NADP+ oxidoreductase (EC 1.8.1.9), encoded by PB001157_00_0.